Pathway: Glycerolipid metabolism - Rhodococcus erythropolis CCM2595
KEGG pathway rey00561
Organism: Rhodococcus erythropolis CCM2595 (Prokaryotes > Bacteria > Actinomycetota > Rhodococcus)
The steps and any description are KEGG's general ones. This genome's genes are matched to them by orthology.
Class: Metabolism > Lipid metabolism

Acylglycerol degradation (module M00098, complete in this genome)
1. Triacylglycerol => 1,2-Diacyl-sn-glycerol. Triacylglycerol + H2O <=> 1,2-Diacyl-sn-glycerol + Fatty acid (R02250, EC 3.1.1.3). Catalysed by triacylglycerol lipase: O5Y_03115, O5Y_13790, O5Y_10690.
2. 1,2-Diacyl-sn-glycerol => 1-Acylglycerol. 1,2-Diacyl-sn-glycerol + H2O <=> 1-Acylglycerol + Fatty acid (R02687, EC 3.1.1.3). Catalysed by triacylglycerol lipase: O5Y_03115, O5Y_13790, O5Y_10690.
3. 1-Acylglycerol => Glycerol. 1-Acylglycerol + H2O <=> Glycerol + Fatty acid (R01351, EC 3.1.1.23). Catalysed by acylglycerol lipase: O5Y_25215.

Further reactions
* sn-Glycerol 3-phosphate => 1-Acyl-sn-glycerol 3-phosphate. sn-Glycerol 3-phosphate + Acyl-CoA <=> 1-Acyl-sn-glycerol 3-phosphate + CoA (R00851, EC 2.3.1.15). Catalysed by glycerol-3-phosphate O-acyltransferase: O5Y_07775.
* 1-Acyl-sn-glycerol 3-phosphate => Phosphatidate. Phosphatidate + CoA <=> 1-Acyl-sn-glycerol 3-phosphate + Acyl-CoA (R02241, EC 2.3.1.51). Catalysed by 1-acyl-sn-glycerol-3-phosphate acyltransferase: O5Y_16400, O5Y_06595.
* 1,2-Diacyl-sn-glycerol => Triacylglycerol. Triacylglycerol + CoA <=> 1,2-Diacyl-sn-glycerol + Acyl-CoA (R02251, EC 2.3.1.20). Catalysed by wax synthase / diacylglycerol O-acyltransferase: O5Y_13105, O5Y_05435, O5Y_07780, O5Y_10400, O5Y_05790; diacylglycerol O-acyltransferase / trehalose O-mycolyltransferase / mycolyltransferase Ag85: O5Y_16680, O5Y_25740, O5Y_01085, O5Y_08840, O5Y_18970, O5Y_19680, O5Y_19685, O5Y_15615, O5Y_06950, O5Y_07295, O5Y_07300.
* sn-Glycerol 3-phosphate => Glycerol. sn-Glycerol 3-phosphate + H2O <=> Glycerol + Orthophosphate (R00841, EC 3.1.3.21). Catalysed by glycerol-1-phosphatase: O5Y_15060.
* Glycerol => sn-Glycerol 3-phosphate. ATP + Glycerol <=> ADP + sn-Glycerol 3-phosphate (R00847, EC 2.7.1.30). Catalysed by glycerol kinase: O5Y_21715, glpK (O5Y_09945).
* 1,2-Diacyl-sn-glycerol => Phosphatidate. ATP + 1,2-Diacyl-sn-glycerol <=> ADP + Phosphatidate (R02240, EC 2.7.1.107). Catalysed by diacylglycerol kinase (ATP): O5Y_23770.
* D-Glyceraldehyde <=> D-Glycerate. D-Glyceraldehyde + NAD+ + H2O <=> D-Glycerate + NADH + H+ (R01752, EC 1.2.1.3). Catalysed by aldehyde dehydrogenase (NAD+): O5Y_15585, O5Y_27370, O5Y_23385, O5Y_04985.
* D-Glycerate => 2-Phospho-D-glycerate. D-Glycerate + ATP <=> 2-Phospho-D-glycerate + ADP (R08572, EC 2.7.1.165). Catalysed by glycerate 2-kinase: O5Y_16535.
* Glycerol <=> D-Glyceraldehyde. Glycerol + NADP+ <=> D-Glyceraldehyde + NADPH + H+ (R01041, EC 1.1.1.2). Catalysed by alcohol dehydrogenase (NADP+): O5Y_07505.

Compounds on the reference map, across all species
UDP-glucose; Acyl-CoA; sn-Glycerol 3-phosphate; D-Glucose 1-phosphate; Glycerone phosphate; Glycerol; Fatty acid; Acyl-[acyl-carrier protein]; Glycerone; 3-Phospho-D-glycerate; D-Glycerate; Phosphatidate; Triacylglycerol; D-Glyceraldehyde; 2-Phospho-D-glycerate; 1,2-Diacyl-sn-glycerol; 1-Acyl-sn-glycerol 3-phosphate; 3-Hydroxypropanal; 1-Acylglycerol; Acyl phosphate; Propane-1,3-diol; 1,2-Diacyl-3-beta-D-galactosyl-sn-glycerol; 3-D-Glucosyl-1,2-diacylglycerol; 2-Acyl-3-O-(beta-D-galactosyl)-sn-glycerol; 1,2-Diacyl-3-[3-(alpha-D-N-acetylneuraminyl)-beta-D-galactosyl]-sn-glycerol; 3-beta-D-Galactosyl-sn-glycerol; Digalactosyl-diacylglycerol; Acyl1-monogalactosyl-diacylglycerol; Diglucosyldiacylglycerol; Glycerophosphoglycoglycerolipid; Lipoteichoic acid; 1,2-Diacyl-3-alpha-D-glucosyl-sn-glycerol; alpha-Kojibiosyldiacylglycerol; UDP-6-sulfoquinovose; Sulfoquinovosyldiacylglycerol; Glycerophosphoglycoglycerolipid; Lipoteichoic acid; 1,2-Diacyl-3-O-[beta-D-galactosyl-(1->6)-beta-D-galactosyl]-sn-glycerol

Modules complete in this genome
* Acylglycerol degradation (M00098)

Related pathways
* Glycolysis / Gluconeogenesis; Fatty acid degradation; Glycerophospholipid metabolism
